A KEGG organism pathway
Organism: Trichogramma pretiosum (Eukaryotes > Animals > Insects > Hymenoptera)
The steps and any description are KEGG's general ones. This genome's genes are matched to them by orthology.

Interactions and regulation (reference wiring, genes placed by orthology)
  Key: -> activation, -| inhibition, => induced expression, =| repressed expression, --- binding, -+- dissociation, ..> indirect effect, -/- lost interaction, ... state change.
  106655281 [BMP2]/106651299 [BMP4] -> tkv group (tkv, sax, 106656356 [BMPR1B], 106649061 [ACVR1])
  tkv group -> Mad/106656122 [SMAD1]/106651369 [SMAD1] (phosphorylation)
  tkv group --- wit
  Actbeta -> tkv group
  gbb group (gbb, 106655281 [BMP2], 106651299 [BMP4], 106657008 [BMP7]) -> wit
  Mad/106656122 [SMAD1]/106651369 [SMAD1] -> Med
  106656092 [BAMBI] -| tkv group
  rl -| Mad/106656122 [SMAD1]/106651369 [SMAD1]; Smox
  Smox -> Med
  106656092 [BAMBI] -| babo
  babo -> Smox (phosphorylation)
  Smurf -| babo
  Sara -+- Smox
  the complex of Med + Smox -> the complex of Dp + E2f2 + 106654254 [RBL1]
  the complex of SkpA group (SkpA, 111693248 [SKP1], 111693284 [SKP1], 111693285 [SKP1], 111693220 [SKP1], 106655567 [SKP1], 106655568 [SKP1], 106654121 [SKP1], 106654235 [SKP1], 106654752 [SKP1], 106655286 [SKP1], 106655287 [SKP1], 106655288 [SKP1], 106655565 [SKP1], 106655985 [SKP1], 106656073 [SKP1], 106656153 [SKP1], 106656340 [SKP1], 106657892 [SKP1], 111694590 [SKP1]) + Cul1 + Roc1a -| Smox
  106656024 [SKI] --- the complex of Smr + HDAC1 + Sin3A
  the complex of 106656024 [SKI] + Smr + HDAC1 + Sin3A -| Med
  106656586 [TGIF1] -| Smox
  Actbeta -> put/106653767 [ACVR2B]
  106656092 [BAMBI] -| sax/106649061 [ACVR1]
  sax/106649061 [ACVR1] -> Smox (phosphorylation)
  mts/Pp2A-29B -> 106649977 [RPS6KB]/106651039 [RPS6KB]/106658281 [RPS6KB] (dephosphorylation)

Genes
  106655281: bone morphogenetic protein 2-like [K21283]
  106651299: protein decapentaplegic-like [K04662]
  Actbeta (106649912): uncharacterized protein LOC106649912 isoform X1 [K22687]
  106657008: protein 60A-like [K16621]
  gbb (106657616): protein 60A [K16621]
  106653716: A disintegrin and metalloproteinase with thrombospondin motifs 9-like isoform X1 [K23377]
  106656356: bone morphogenetic protein receptor type-1A-like [K13578; EC 2.7.11.30]
  tkv (106649962): bone morphogenetic protein receptor type-1B-like isoform X1 [K13578; EC 2.7.11.30]
  106649061: activin receptor type-1-like [K04675; EC 2.7.11.30]
  sax (106659368): activin receptor type-1-like [K04675; EC 2.7.11.30]
  wit (106651326): uncharacterized protein LOC106651326 isoform X1 [K04671; EC 2.7.11.30]
  babo (106648596): TGF-beta receptor type-1 isoform X2 [K04674; EC 2.7.11.30]
  106653767: activin receptor type-2A-like [K13596; EC 2.7.11.30]
  put (106655918): activin receptor type-2B [K13596; EC 2.7.11.30]
  106656092: BMP and activin membrane-bound inhibitor homolog [K10162]
  Mad (106655086): protein mothers against dpp-like [K04676]
  106656122: protein mothers against dpp-like isoform X1 [K04676]
  106651369: protein mothers against dpp-like [K04676]
  Smox (106658411): mothers against decapentaplegic homolog 3 [K23605]
  Med (106655201): mothers against decapentaplegic homolog 4 isoform X1 [K04501]
  Smurf (106654564): E3 ubiquitin-protein ligase SMURF2 isoform X1 [K04678; EC 2.3.2.26]
  Sara (106658453): zinc finger FYVE domain-containing protein 9 isoform X2 [K04679]
  Roc1a (106652040): RING-box protein 1A [K03868; EC 2.3.2.32]
  Cul1 (106658241): cullin-1 [K03347]
  111693248: E3 ubiquitin ligase complex SCF subunit sconC-like [K03094]
  111693284: S-phase kinase-associated protein 1-like [K03094]
  111693285: S-phase kinase-associated protein 1-like [K03094]
  111693220: E3 ubiquitin ligase complex SCF subunit sconC-like [K03094]
  106655567: S-phase kinase-associated protein 1-like [K03094]
  106655568: S-phase kinase-associated protein 1-like [K03094]
  SkpA (106651886): S-phase kinase-associated protein 1-like [K03094]
  106654121: S-phase kinase-associated protein 1-like [K03094]
  106654235: S-phase kinase-associated protein 1-like [K03094]
  106654752: S-phase kinase-associated protein 1-like [K03094]
  106655286: S-phase kinase-associated protein 1-like [K03094]
  106655287: S-phase kinase-associated protein 1-like [K03094]
  106655288: S-phase kinase-associated protein 1-like isoform X1 [K03094]
  106655565: S-phase kinase-associated protein 1-like [K03094]
  106655985: E3 ubiquitin ligase complex SCF subunit sconC-like [K03094]
  106656073: S-phase kinase-associated protein 1-like [K03094]
  106656153: S-phase kinase-associated protein 1-like [K03094]
  106656340: S-phase kinase-associated protein 1-like [K03094]
  106657892: S-phase kinase-associated protein 1-like [K03094]
  111694590: S-phase kinase-associated protein 1-like [K03094]
  rl (106649856): mitogen-activated protein kinase 1 [K04371; EC 2.7.11.24]
  Rho1 (106649757): ras-like GTP-binding protein Rho1 [K04513]
  Pp2A-29B (106648616): serine/threonine-protein phosphatase 2A 65 kDa regulatory subunit A alpha isoform isoform X1 [K03456]
  mts (106658269): serine/threonine-protein phosphatase 2A catalytic subunit alpha isoform [K04382; EC 3.1.3.16]
  106649977: ribosomal protein S6 kinase beta-2-like isoform X1 [K04688; EC 2.7.11.1]
  106651039: ribosomal protein S6 kinase beta-1-like [K04688; EC 2.7.11.1]
  106658281: ribosomal protein S6 kinase beta-1-like [K04688; EC 2.7.11.1]
  106654254: retinoblastoma-like protein 1 isoform X1 [K04681]
  E2f2 (106651097): transcription factor E2F4 [K04682]
  Dp (106655608): transcription factor Dp-1 isoform X1 [K04683]
  106656259: histone acetyltransferase p300 isoform X1 [K04498; EC 2.3.1.48]
  106650949: Krueppel-like factor 3 [K04684]
  106656024: uncharacterized protein LOC106656024 [K26503]
  Sin3A (106650457): paired amphipathic helix protein Sin3a-like isoform X1 [K11644]
  HDAC1 (106658556): histone deacetylase Rpd3 [K06067; EC 3.5.1.98]
  Smr (106653139): nuclear receptor corepressor 1 isoform X1 [K04650]
  106656586: homeobox protein TGIF2LX-like [K19383]

The pathway described above: TGF-beta signaling pathway - Trichogramma pretiosum
KEGG pathway tpre04350
Class: Environmental Information Processing > Signal transduction
